MapMan bin: RNA processing > pre-mRNA splicing > spliceosome-associated non-snRNP factor activities > splicing factor (SCL28/30/33)
Species: Trochodendron aralioides
Database: MapMan bin assignment (PLAZA 5.0)
Identifier: 16.2.6.2
Parent bin: RNA processing > pre-mRNA splicing > spliceosome-associated non-snRNP factor activities

Genes assigned to this bin (7):
TAR362G1256, TAR369G1016, TAR633G1370, TAR633G1703, TAR633G1837, TAR636G1482, TAR636G2521
